MapMan bin: Vesicle trafficking > post-Golgi trafficking > clathrin coated vesicle (CCV) machinery > AP-5 cargo adaptor complex > large subunit beta (AP5B)
Species: Daucus carota
Database: MapMan bin assignment (PLAZA 5.0)
Identifier: 22.3.1.6.2
Parent bin: Vesicle trafficking > post-Golgi trafficking > clathrin coated vesicle (CCV) machinery > AP-5 cargo adaptor complex

Genes assigned to this bin (1):
- DCAR_023433
